Folate biosynthesis in Paremcibacter congregatus ZYLT

Genome GCF_006385135.1 (Alphaproteobacteria); 7 of 9 orthologous groups present.

- FolE, GTP cyclohydrolase I (COG0302; EC 3.5.4.16): FIV45_RS06325 (WP_099471534.1, 204 aa)
  GTP + H2O = 7,8-dihydroneopterin 3'-triphosphate + formate + H(+)
- PhoA, Alkaline phosphatase (COG1785; EC 3.1.3.1): FIV45_RS03095 (WP_099470910.1, 486 aa), FIV45_RS12620 (WP_204602404.1, 536 aa)
  a phosphate monoester + H2O = an alcohol + phosphate
- FolB, Dihydroneopterin aldolase (COG1539; EC 4.1.2.25): FIV45_RS00355 (WP_099473940.1, 122 aa), FIV45_RS09325 (WP_099474864.1, 136 aa)
  7,8-dihydroneopterin = 6-hydroxymethyl-7,8-dihydropterin + glycolaldehyde
- FolK, 7,8-dihydro-6-hydroxymethylpterin-pyrophosphokinase (COG0801; EC 2.7.6.3): FIV45_RS09605 (WP_099474907.1, 186 aa)
  6-hydroxymethyl-7,8-dihydropterin + ATP = (7,8-dihydropterin-6-yl)methyl diphosphate + AMP + H(+)
- FolP, Dihydropteroate synthase (COG0294; EC 2.5.1.15): FIV45_RS05260 (WP_099471343.1, 371 aa)
  (7,8-dihydropterin-6-yl)methyl diphosphate + 4-aminobenzoate = 7,8-dihydropteroate + diphosphate
- FolC, Folylpolyglutamate synthase/Dihydrofolate synthase (COG0285; EC 6.3.2.12;EC 6.3.2.17): FIV45_RS01005 (WP_099474375.1, 431 aa)
  7,8-dihydropteroate + L-glutamate + ATP = 7,8-dihydrofolate + ADP + phosphate + H(+); (6S)-5,6,7,8-tetrahydrofolyl-(gamma-L-Glu)(n) + L-glutamate + ATP = (6S)-5,6,7,8-tetrahydrofolyl-(gamma-L-Glu)(n+1) + ADP + phosphate + H(+)
- FolA, Dihydrofolate reductase (COG0262; EC 1.5.1.3): FIV45_RS01605 (WP_099472535.1, 168 aa)
  (6S)-5,6,7,8-tetrahydrofolate + NADP(+) = 7,8-dihydrofolate + NADPH + H(+)
Not found in this genome: FolE2 (COG1469), NIF3 (COG0327)
